tetrahydrofolate biosynthesis I

Organism: Anacardium occidentale
Source: CashewCyc enzyme list, placed on PMN pathways by enzyme name (computationally predicted pathway/genome database)

Identifier: PWY-6614
Synonyms: folic acid biosynthesis I; folate biosynthesis I; THF biosynthesis I
Pathway class: Folate Biosynthesis
Linked pathways: 5,6,7,8-tetrahydrofolate -> folate polyglutamylation; (7,8-dihydropterin-6-yl)methyl diphosphate -> 6-hydroxymethyl-dihydropterin diphosphate biosynthesis I; 4-aminobenzoate -> 4-aminobenzoate biosynthesis; a tetrahydrofolate -> folate polyglutamylation
Evidence in the reference record: experimental

Summary (from the reference record of this pathway):
General Background Tetrahydrofolate (vitamin B9) and its derivatives, commonly termed folates, are essential cofactors that facilitate the transfer of one-carbon units from donor molecules into important biosynthetic pathways leading to methionine, purine, and pyrimidine biosynthesis. Folates also mediate the interconversion of serine and glycine, play a role in histidine catabolism [PMID 11001804], and in plants are also involved in photorespiration, amino acid metabolism and chloroplastic protein biosynthesis [PMID 11960743] [PMID 12644692]. Folates are abundant in green leaves, and folic acid was initially isolated from a large amount (four tons) of spinach leaves. The name folate is derived from the Latin folium (leaf) [PMID 3067148]. Folates are modified by the addition of glutamate moieties conjugated one to another via a series of γ-glutamyl links to form an oligo-γ-glutamyl tail. The polyglutamylated forms are usually preferred by the enzymes that use folates since the turnover rate of those compounds is markedly increased [PMID 9190084]. In addition, in eukaryotic cells the glutamylated forms of folate facilitate the retention of the vitamin within the cell and its subcellular compartments [PMID 1916088]. The product of this pathway, tetrahydropteroyl mono-L-glutamate (tetrahydropteroylmonoglutamate, H4PteGlu1, THF), is merely the parent structure of this large family of coenzymes. Members of the family differ in the oxidation state of the pteridine ring, the character of the one-carbon substituent at the N5 and N10 positions (see folate transformations I), and the number of conjugated glutamate residues (see folate polyglutamylation). About This Pathway This pathway for the de novo biosynthesis of folates is found in bacteria, fungi, and plants. Folates are tripartite molecules and are made up of a pterin, 4-aminobenzoate and L-glutamate moieties. The first two are synthesized from GTP and chorismate, respectively (see pathway 6-hydroxymethyl-dihydropterin diphosphate biosynthesis I for the biosynthesis of the former). The consecutive action of the FolK, FolP, FolC, and FolA enzymes finally produces the final product, tetrahydropteroyl mono-L-glutamate [PMID 12039964]. In plants the pterin moiety is formed from GTP in the cytosol, which couples to pABA (synthesized in plastids) in mitochondria followed by subsequent glutamylation and reduction steps which may take place in cytosol, mitochondria and plastids [PMID 11960743, 11752472]. The recent discovery that folylpolyglutamate synthases are present in cytosol, mitochondria and plastids with each of them encoded by a different gene in Arabidopsis thaliana [PMID 11752472] points to the fact that at least parts of the pathway can be carried out independently in those compartments. In addition to the de novo pathway, many organisms also possess salvage pathways that are used to re-synthesize tetrahydrofolate from breakdown products of folates in the cell, such as 5 or 10-formyl-tetrahydrofolate. About Folates In Animals While plants and many microorganisms can synthesize folate coenzymes by the de novo synthesis pathway, vertebrates are absolutely dependent on nutritional sources, making folate a vitamin. Food folates exist mainly as N5-methyl-tetrahydropteroyl mono-L-glutamate (5-methyl-H4PteGlun) and 10-formyl-tetrahydrofolate mono-L-glutamate (formyl-H4PteGlun) [PMID 405403]. Polyglutamyl folates are hydrolyzed to folylmonoglutamates by γ-glutamyl hydrolase, and metabolized within the enterocyte into 5-methyl-H4PteGlu1. This monoglutamyl folate coenzyme is the plasma form of the vitamin [PMID 13906633, 2736319], and is transported to peripheral tissues where it is demethylated by the vitamin B12-dependent folylpolyglutamate γ-glutamyl hydrolase to monoglutamyl tetrahydrofolate (H4PteGlu1). Insufficient supply of the vitamin in vertebrates leads to anemia in adults, and has been shown to cause neural tube malformation in human embryos [PMID 11744531]. In addition, folate defficiency has been linked to a number of other birth defects, several types of cancer, dementia, affective disorders, Down's syndrom, and serious conditions affecting pregnancy outcome (for a review, see [PMID 11001804]).

Reactions in order:
1. (7,8-dihydropterin-6-yl)methyl diphosphate + 4-aminobenzoate => 7,8-dihydropteroate + diphosphate (EC 2.5.1.15; H2PTEROATESYNTH-RXN)
   enzyme: dihydropteroate synthase, encoded by Anaoc.0003s0489, Anaoc.0003s0467
2. L-glutamate + 7,8-dihydropteroate + ATP => H+ + 7,8-dihydrofolate monoglutamate + phosphate + ADP (EC 6.3.2.12; DIHYDROFOLATESYNTH-RXN)
   enzyme: dihydrofolate synthetase, encoded by Anaoc.0020s0375, Anaoc.0020s0374
3. a 7,8-dihydrofolate + NADPH + H+ => a tetrahydrofolate + NADP+ (EC 1.5.1.3; DIHYDROFOLATEREDUCT-RXN)
   enzyme: dihydrofolate reductase, encoded by Anaoc.0601s0009, Anaoc.0009s0732, Anaoc.0003s1577, Anaoc.0857s0007, Anaoc.0011s0540, Anaoc.0018s0595

Genes (10): Anaoc.0003s0489, Anaoc.0003s0467, Anaoc.0020s0375, Anaoc.0020s0374, Anaoc.0601s0009, Anaoc.0009s0732, Anaoc.0003s1577, Anaoc.0857s0007, Anaoc.0011s0540, Anaoc.0018s0595
